Amino acid metabolism > degradation > threonine > threonine dehydratase
Oropetium thomaeum, MapMan bin assignment (PLAZA 5.0)

Identifier: 4.2.5.2
Parent bin: Amino acid metabolism > degradation > threonine

Genes assigned to this bin (1):
- Ot_Chr4_g08004
